Pathway: Chloroalkane and chloroalkene degradation - Leptospira kirschneri
KEGG pathway lkr00625
Organism: Leptospira kirschneri (Prokaryotes > Bacteria > Spirochaetota > Leptospira)
Projected from a reference pathway through KEGG orthologs, so not all of it need apply to this organism.
Class: Metabolism > Xenobiotics biodegradation and metabolism

Reactions:
- Chloroacetaldehyde => Chloroacetic acid. Chloroacetaldehyde + NAD+ + H2O <=> Chloroacetic acid + NADH + H+ (R05286, EC 1.2.1.3). Catalysed by aldehyde dehydrogenase (NAD+): FH602_08935.
- Chloroacetic acid => Glycolate. Chloroacetic acid + H2O <=> Glycolate + Hydrochloric acid (R05287, EC 3.8.1.2). Catalysed by 2-haloacid dehalogenase: FH602_05905, FH602_14965.
- trans-3-Chloroallyl aldehyde => trans-3-Chloroacrylic acid. trans-3-Chloroallyl aldehyde + H2O <=> trans-3-Chloroacrylic acid + 2 H+ (R05237, EC 1.2.1.3). Catalysed by aldehyde dehydrogenase (NAD+): FH602_08935.
- cis-3-Chloroallyl aldehyde => cis-3-Chloroacrylic acid. cis-3-Chloroallyl aldehyde + H2O <=> cis-3-Chloroacrylic acid + 2 H+ (R05238, EC 1.2.1.3). Catalysed by aldehyde dehydrogenase (NAD+): FH602_08935.
